A KEGG organism pathway
Organism: Otolemur garnettii (small-eared galago) (Eukaryotes > Animals > Mammals > Primates)
Genes are placed on KEGG's reference pathway by orthology. The organism may not use every step.

Reaction sequence 1
1) Pyruvate + Thiamin diphosphate => 2-(alpha-Hydroxyethyl)thiamine diphosphate. Pyruvate + Thiamin diphosphate <=> 2-(alpha-Hydroxyethyl)thiamine diphosphate + CO2 (R00014, EC 1.2.4.1). Catalysed by pyruvate dehydrogenase E1 component subunit alpha: PDHA2 (100955166), PDHA1 (100953360); pyruvate dehydrogenase E1 component subunit beta: PDHB (100960342).
2) 2-(alpha-Hydroxyethyl)thiamine diphosphate + Enzyme N6-(lipoyl)lysine <=> [Dihydrolipoyllysine-residue acetyltransferase] S-acetyldihydrolipoyllysine + Thiamin diphosphate (R03270, EC 1.2.4.1). Catalysed by pyruvate dehydrogenase E1 component subunit alpha: PDHA2, PDHA1; pyruvate dehydrogenase E1 component subunit beta: PDHB.
3) [Dihydrolipoyllysine-residue acetyltransferase] S-acetyldihydrolipoyllysine <=> Acetyl-CoA + Enzyme N6-(dihydrolipoyl)lysine. Acetyl-CoA + Enzyme N6-(dihydrolipoyl)lysine <=> CoA + [Dihydrolipoyllysine-residue acetyltransferase] S-acetyldihydrolipoyllysine (R02569, EC 2.3.1.12). Catalysed by pyruvate dehydrogenase E2 component (dihydrolipoyllysine-residue acetyltransferase): DLAT (100962586).
Alternative to steps 1-3: Pyruvate => Acetyl-CoA. Pyruvate + CoA + NAD+ <=> Acetyl-CoA + CO2 + NADH + H+ (R00209, EC 1.2.1.104). Catalysed by pyruvate dehydrogenase E1 component subunit alpha: PDHA2, PDHA1; pyruvate dehydrogenase E1 component subunit beta: PDHB; dihydrolipoyl dehydrogenase: DLD (100947397); pyruvate dehydrogenase E2 component (dihydrolipoyllysine-residue acetyltransferase): DLAT.
4) Enzyme N6-(dihydrolipoyl)lysine <=> Enzyme N6-(lipoyl)lysine. Enzyme N6-(dihydrolipoyl)lysine + NAD+ <=> Enzyme N6-(lipoyl)lysine + NADH + H+ (R07618, EC 1.8.1.4). Catalysed by dihydrolipoyl dehydrogenase: DLD.

Further reactions
(S)-Malate <=> Pyruvate + CO2. (S)-Malate + NADP+ <=> Pyruvate + CO2 + NADPH + H+ (R00216, EC 1.1.1.40). Catalysed by malate dehydrogenase (oxaloacetate-decarboxylating)(NADP+): ME1 (100957073), ME3 (100965326).
Oxaloacetate <=> (S)-Malate. (S)-Malate + NAD+ <=> Oxaloacetate + NADH + H+ (R00342, EC 1.1.1.37). Catalysed by malate dehydrogenase: MDH1 (100944822); malate dehydrogenase: MDH2 (100960074).
Phosphoenolpyruvate => Pyruvate. ATP + Pyruvate <=> ADP + Phosphoenolpyruvate (R00200, EC 2.7.1.40). Catalysed by pyruvate kinase: PKM (100962125); pyruvate kinase isozymes R/L: PKLR (100955995).
Acetyl phosphate => Acetate. Acetyl phosphate + H2O <=> Acetate + Orthophosphate (R00317, EC 3.6.1.7). Catalysed by acylphosphatase: ACYP1 (105886718), ACYP2 (100956161).
Acetyl-CoA => Acetate. Acetyl-CoA + H2O <=> CoA + Acetate (R00227, EC 3.1.2.1). Catalysed by acetyl-CoA hydrolase: ACOT12 (100952911).
Acetate <=> Acetyl adenylate. ATP + Acetate <=> Diphosphate + Acetyl adenylate (R00316, EC 6.2.1.1). Catalysed by acetyl-CoA synthetase: ACSS1 (100950054), ACSS2 (100959530).
Acetyl adenylate <=> Acetyl-CoA. Acetyl adenylate + CoA <=> AMP + Acetyl-CoA (R00236, EC 6.2.1.1). Catalysed by acetyl-CoA synthetase: ACSS1, ACSS2.
Acetyl-CoA => Acetoacetyl-CoA. 2 Acetyl-CoA <=> CoA + Acetoacetyl-CoA (R00238, EC 2.3.1.9). Catalysed by acetyl-CoA C-acetyltransferase: ACAT1 (100947262), ACAT2 (100953561).
(S)-Malate <=> Pyruvate. (S)-Malate + NAD+ <=> Pyruvate + CO2 + NADH + H+ (R00214, EC 1.1.1.38). Catalysed by malate dehydrogenase (oxaloacetate-decarboxylating): ME2 (100956127).
Pyruvate => Oxaloacetate. ATP + Pyruvate + HCO3- <=> ADP + Orthophosphate + Oxaloacetate (R00344, EC 6.4.1.1). Catalysed by pyruvate carboxylase: PC (100945295).
Acetyl-CoA => Malonyl-CoA. ATP + Acetyl-CoA + HCO3- <=> ADP + Orthophosphate + Malonyl-CoA (R00742, EC 6.4.1.2). Catalysed by acetyl-CoA carboxylase / biotin carboxylase 2: ACACB (100959432); acetyl-CoA carboxylase / biotin carboxylase 1: ACACA (100951894).
(R)-Lactate => Pyruvate. (R)-Lactate + 2 Ferricytochrome c <=> Pyruvate + 2 Ferrocytochrome c + 2 H+ (R00197, EC 1.1.2.4). Catalysed by D-lactate dehydrogenase (cytochrome): LDHD (100957018).
Phosphoenolpyruvate => Pyruvate. Nucleoside triphosphate + Pyruvate <=> NDP + Phosphoenolpyruvate (R02320, EC 2.7.1.40). Catalysed by pyruvate kinase: PKM; pyruvate kinase isozymes R/L: PKLR.
Oxaloacetate <=> Phosphoenolpyruvate. GTP + Oxaloacetate <=> GDP + Phosphoenolpyruvate + CO2 (R00431, EC 4.1.1.32). Catalysed by phosphoenolpyruvate carboxykinase (GTP): PCK2 (100941836), PCK1 (100963401).
Oxaloacetate <=> Phosphoenolpyruvate. ITP + Oxaloacetate <=> IDP + Phosphoenolpyruvate + CO2 (R00726, EC 4.1.1.32). Catalysed by phosphoenolpyruvate carboxykinase (GTP): PCK2, PCK1.
(S)-Malate <=> Fumarate. (S)-Malate <=> Fumarate + H2O (R01082, EC 4.2.1.2). Catalysed by fumarate hydratase, class II: 100943275, FH (100959591).
(S)-Lactate <=> Pyruvate. (S)-Lactate + NAD+ <=> Pyruvate + NADH + H+ (R00703, EC 1.1.1.27). Catalysed by L-lactate dehydrogenase: LDHAL6B (100949699), LDHB (100949461), 100944465, 100945924, 100944549, LDHAL6A (100943378).
Ethanol <=> Acetaldehyde. Ethanol + NADP+ <=> Acetaldehyde + NADPH + H+ (R00746, EC 1.1.1.2). Catalysed by alcohol dehydrogenase (NADP+): AKR1A1 (100950681).
Acetaldehyde <=> Acetate. Acetaldehyde + NAD+ + H2O <=> Acetate + NADH + H+ (R00710, EC 1.2.1.3). Catalysed by aldehyde dehydrogenase (NAD+): ALDH2 (100951693), ALDH1B1 (100948065), ALDH3A2 (100964249); aldehyde dehydrogenase family 9 member A1: ALDH9A1 (100940587); aldehyde dehydrogenase family 7 member A1: ALDH7A1 (100961474).
Ethanol <=> Acetaldehyde. Ethanol + NAD+ <=> Acetaldehyde + NADH + H+ (R00754, EC 1.1.1.1). Catalysed by S-(hydroxymethyl)glutathione dehydrogenase / alcohol dehydrogenase: ADH5 (100963654); alcohol dehydrogenase 1/7: ADH7 (100957988), 100964601, 100957258; alcohol dehydrogenase 4: ADH4 (100963970).
(R)-S-Lactoylglutathione => (R)-Lactate. (R)-S-Lactoylglutathione + H2O <=> Glutathione + (R)-Lactate (R01736, EC 3.1.2.6). Catalysed by hydroxyacylglutathione hydrolase: HAGH (100953355).
(R)-Lactaldehyde <=> Methylglyoxal. (R)-Lactaldehyde + NAD+ <=> Methylglyoxal + NADH + H+ (R02527, EC 1.1.1.79). Catalysed by glyoxylate/hydroxypyruvate reductase: GRHPR (100944904).
(R)-S-Lactoylglutathione <=> Methylglyoxal. (R)-S-Lactoylglutathione <=> Glutathione + Methylglyoxal (R02530, EC 4.4.1.5). Catalysed by lactoylglutathione lyase: GLO1 (100950206).

Compounds on the reference map, across all species
Pyruvate; Acetyl-CoA; Acetate; Oxaloacetate; Succinate; Formate; Thiamin diphosphate; Phosphoenolpyruvate; Malonyl-CoA; Acetaldehyde; Fumarate; (S)-Malate; (S)-Lactate; Acetyl phosphate; (R)-Lactate; Acetoacetyl-CoA; (S)-Lactaldehyde; Ethanol; Methylglyoxal; (R)-Lactaldehyde; (R)-2-Hydroxybutane-1,2,4-tricarboxylate; (R)-2-Ethylmalate; alpha-Isopropylmalate; Acetylenedicarboxylate; (R)-S-Lactoylglutathione; 2-Hydroxyethylenedicarboxylate; 2-(alpha-Hydroxyethyl)thiamine diphosphate; Acetyl adenylate; 2-Propylmalate; Enzyme N6-(lipoyl)lysine; Enzyme N6-(dihydrolipoyl)lysine; [Dihydrolipoyllysine-residue acetyltransferase] S-acetyldihydrolipoyllysine

The pathway described above: Pyruvate metabolism - Otolemur garnettii (small-eared galago)
KEGG pathway oga00620
Class: Metabolism > Carbohydrate metabolism

Modules complete in this genome
Pyruvate oxidation, pyruvate => acetyl-CoA (M00307)

Related pathways
Glycolysis / Gluconeogenesis; Citrate cycle (TCA cycle); Fatty acid biosynthesis; Alanine, aspartate and glutamate metabolism; Glycine, serine and threonine metabolism; Valine, leucine and isoleucine biosynthesis; Glyoxylate and dicarboxylate metabolism; Propanoate metabolism; Butanoate metabolism; Nicotinate and nicotinamide metabolism
